7-cyano-7-deazaguanine biosynthesis in Aquimarina atlantica

Class: Purine metabolism. Proteins placed by automatic annotation (unreviewed entries).

Member: 6-carboxytetrahydropterin synthase (EC 4.1.2.50). Genes: ATO12_18980 (A0A023BSX0), ATO12_09900 (A0A023BZJ4)
  7,8-dihydroneopterin 3'-triphosphate + H2O = 6-carboxy-5,6,7,8-tetrahydropterin + triphosphate + acetaldehyde + 2 H(+) [RHEA:27966]
Member: 7-carboxy-7-deazaguanine synthase (EC 4.3.99.3). Genes: queE (ATO12_18360, A0A023BSL5)
  6-carboxy-5,6,7,8-tetrahydropterin + H(+) = 7-carboxy-7-carbaguanine + NH4(+) [RHEA:27974]
